One subsystem of 2663847.3 (emmamglass/ProbioticsAndWomensHealth), a genome-scale metabolic model of Arsenicicoccus cauae: 12 reactions and 24 genes.
The model file names no subsystems; reactions are grouped by the subsystem or pathway that their identifiers have in BiGG, VMH, KEGG or MetaCyc, so a group may be only a fragment of its pathway.
The model names genes by KEGG entries, such as cter:A606_04300. These are probably homologs, not this organism's own genes.

1. Phosphoglycolate Phosphatase, Glyoxysomal, EC 3.1.3.18
   2-Phosphoglycolate + H2O -> Glycolate + Phosphate  (cytosol)
   Genes: cter:A606_04300 or luo:HHL09_18700

2. (S)-2-Hydroxy-Acid Oxidase, EC 1.1.3.15
   O2 + Glycolate -> Glyoxalate + H2O2  (cytosol)
   Genes: prl:BCB70_00490 or dao:Desac_0637 or apak:AP3564_07175

3. L-Erythro-3-Methylmalyl-Coa Glyoxylate-Lyase (Propanoyl-Coa-Forming), EC 4.1.3.24
   Glyoxalate + Propionyl-CoA <-> L-erythro-3-Methylmalyl-CoA  (cytosol)
   Genes: ars:ADJ73_02415

4. rxn03440, EC 4.2.1.148
   L-erythro-3-Methylmalyl-CoA <-> Mesaconyl-CoA + H2O  (cytosol)
   Genes: ars:ADJ73_08750

5. (3S)-3-Carboxy-3-Hydroxypropanoyl-Coa Glyoxylate-Lyase (Acetyl-Coa-Forming), EC 4.1.3.24
   Malyl-CoA <-> Acetyl-CoA + Glyoxalate  (cytosol)
   Genes: ars:ADJ73_02415

6. CAT, EC 1.11.1.21, 1.11.1.6
   2 H2O2 -> 2 H2O + O2  (cytosol)
   Genes: ccro:CMC5_017120 or sbh:SBI_02780 or rsa:RSal33209_0845

7. Formyltetrahydrofolate Hydrolase, EC 3.5.1.10
   H2O + 10-Formyltetrahydrofolate <-> Formate + H+ + Tetrahydrofolate  (cytosol)
   Genes: ars:ADJ73_03265

8. Nad+ Oxidoreductase, EC 1.17.1.9, 1.2.1.2
   NAD + Formate -> NADH + CO2  (cytosol)
   Genes: ars:ADJ73_15360 or aak:AA2016_5392 or malg:MALG_04755 or ars:ADJ73_15355

9. Aminomethyltransferase, EC 1.4.4.2, 1.8.1.4, 2.1.2.10
   Glycine + Tetrahydrofolate + NAD <-> 5-10-Methylenetetrahydrofolate + NADH + CO2 + NH3  (cytosol)
   Genes: ars:ADJ73_12235 or naj:B1756_10535 or cthm:CFE_2278 or ars:ADJ73_09890 or hlc:CHINAEXTREME05950 or ars:ADJ73_12210

10. (3R)-3-Hydroxybutanoyl-CoA hydro-lyase, EC 4.2.1.55
   (R)-3-Hydroxybutanoyl-CoA <-> H2O + Crotonyl-CoA  (cytosol)
   Genes: spae:E2C16_15565

11. (2S)-ethylmalonyl-CoA epimerase, EC 5.1.99.1
   Ethylmalonyl-CoA <-> (2R)-ethylmalonyl-CoA  (cytosol)
   Genes: ars:ADJ73_15640

12. (2R)-ethylmalonyl-CoA CoA-carbonylmutase, EC 5.4.99.63
   (2R)-ethylmalonyl-CoA <-> (2S)-Methylsuccinyl-CoA  (cytosol)
   Genes: ars:ADJ73_15700

Subsystem: Glyoxylate and dicarboxylate metabolism